A KEGG organism pathway
Organism: Brevibacterium aurantiacum (Prokaryotes > Bacteria > Actinomycetota > Brevibacterium)
The steps and any description are KEGG's general ones. This genome's genes are matched to them by orthology.

Reaction sequence 1
1) D-Fructose 6-phosphate + D-Glyceraldehyde 3-phosphate <=> D-Erythrose 4-phosphate + D-Xylulose 5-phosphate (R01067, EC 2.2.1.1). Catalysed by transketolase: BLSMQ_2146.
2) D-Erythrose 4-phosphate + D-Fructose 6-phosphate <=> Sedoheptulose 7-phosphate + D-Glyceraldehyde 3-phosphate. Sedoheptulose 7-phosphate + D-Glyceraldehyde 3-phosphate <=> D-Erythrose 4-phosphate + D-Fructose 6-phosphate (R08575, EC 2.2.1.2). Catalysed by transaldolase: BLSMQ_2147.
3) Sedoheptulose 7-phosphate + D-Glyceraldehyde 3-phosphate <=> D-Ribose 5-phosphate + D-Xylulose 5-phosphate (R01641, EC 2.2.1.1). Catalysed by transketolase: BLSMQ_2146.
4) D-Xylulose 5-phosphate <=> D-Ribulose 5-phosphate. D-Ribulose 5-phosphate <=> D-Xylulose 5-phosphate (R01529, EC 5.1.3.1). Catalysed by ribulose-phosphate 3-epimerase: BLSMQ_2188.
5) D-Ribulose 5-phosphate <=> D-Ribose 5-phosphate. D-Ribose 5-phosphate <=> D-Ribulose 5-phosphate (R01056, EC 5.3.1.6). Catalysed by ribose 5-phosphate isomerase B: BLSMQ_1785.

Reaction sequence 2 (genes listed for only part of it)
1) beta-D-Glucose 6-phosphate => D-Glucono-1,5-lactone 6-phosphate. beta-D-Glucose 6-phosphate + NADP+ <=> D-Glucono-1,5-lactone 6-phosphate + NADPH + H+ (R02736, EC 1.1.1.363, 1.1.1.49). Catalysed by glucose-6-phosphate 1-dehydrogenase: BLSMQ_0141. Alternatively: beta-D-Glucose 6-phosphate + NAD+ <=> D-Glucono-1,5-lactone 6-phosphate + NADH + H+ (R10907, EC 1.1.1.363). Catalysed by glucose-6-phosphate 1-dehydrogenase: BLSMQ_0141.
2) D-Glucono-1,5-lactone 6-phosphate => 6-Phospho-D-gluconate. Reaction R02035. No gene is listed for this step.
3) 6-Phospho-D-gluconate => D-Ribulose 5-phosphate. 6-Phospho-D-gluconate + NADP+ <=> D-Ribulose 5-phosphate + CO2 + NADPH + H+ (R01528, EC 1.1.1.44). Catalysed by 6-phosphogluconate dehydrogenase: BLSMQ_2931. Alternatively: 6-Phospho-D-gluconate + NAD+ <=> D-Ribulose 5-phosphate + CO2 + NADH + H+ (R10221, EC 1.1.1.343). Catalysed by 6-phosphogluconate dehydrogenase: BLSMQ_2931.
4) D-Ribulose 5-phosphate <=> D-Xylulose 5-phosphate. Reaction R01529 (BLSMQ_2188), as in step 4 of reaction sequence 1.
5) From the product of step 3: D-Ribulose 5-phosphate <=> D-Ribose 5-phosphate. Reaction R01056 (BLSMQ_1785), as in step 5 of reaction sequence 1.
6) D-Ribose 5-phosphate + D-Xylulose 5-phosphate <=> Sedoheptulose 7-phosphate + D-Glyceraldehyde 3-phosphate. Reaction R01641 (BLSMQ_2146), as in step 3 of reaction sequence 1.
7) Sedoheptulose 7-phosphate + D-Glyceraldehyde 3-phosphate <=> D-Erythrose 4-phosphate + D-Fructose 6-phosphate. Reaction R08575 (BLSMQ_2147), as in step 2 of reaction sequence 1.
8) D-Erythrose 4-phosphate + D-Xylulose 5-phosphate <=> D-Fructose 6-phosphate + D-Glyceraldehyde 3-phosphate. Reaction R01067 (BLSMQ_2146), as in step 1 of reaction sequence 1.
9) D-Fructose 6-phosphate <=> alpha-D-Glucose 6-phosphate. alpha-D-Glucose 6-phosphate <=> D-Fructose 6-phosphate (R13199, EC 5.3.1.9). Catalysed by glucose-6-phosphate isomerase: BLSMQ_2148.
10) alpha-D-Glucose 6-phosphate <=> beta-D-Glucose 6-phosphate (R02739, EC 5.3.1.9). Catalysed by glucose-6-phosphate isomerase: BLSMQ_2148.

Reaction sequence 3 (genes listed for only part of it)
1) D-Ribulose 5-phosphate + Formaldehyde <=> D-arabino-Hex-3-ulose 6-phosphate. Reaction R05338. No gene is listed for this step.
2) D-arabino-Hex-3-ulose 6-phosphate <=> D-Fructose 6-phosphate. Reaction R05339. No gene is listed for this step.
3) D-Fructose 6-phosphate => D-Fructose 1,6-bisphosphate. ATP + D-Fructose 6-phosphate <=> ADP + D-Fructose 1,6-bisphosphate (R00756, EC 2.7.1.11). Catalysed by ATP-dependent phosphofructokinase / diphosphate-dependent phosphofructokinase: BLSMQ_1212.
4) D-Fructose 1,6-bisphosphate <=> D-Glyceraldehyde 3-phosphate. D-Fructose 1,6-bisphosphate <=> Glycerone phosphate + D-Glyceraldehyde 3-phosphate (R01068, EC 4.1.2.13). Catalysed by fructose-bisphosphate aldolase, class II: BLSMQ_3556.

Further reactions
- D-Ribose 5-phosphate <=> 5-Phospho-alpha-D-ribose 1-diphosphate. ATP + D-Ribose 5-phosphate <=> AMP + 5-Phospho-alpha-D-ribose 1-diphosphate (R01049, EC 2.7.6.1). Catalysed by ribose-phosphate pyrophosphokinase: BLSMQ_1304.
- D-Fructose 6-phosphate <=> D-Fructose 1,6-bisphosphate. Diphosphate + D-Fructose 6-phosphate <=> Orthophosphate + D-Fructose 1,6-bisphosphate (R00764, EC 2.7.1.90). Catalysed by ATP-dependent phosphofructokinase / diphosphate-dependent phosphofructokinase: BLSMQ_1212.
- D-Fructose 1,6-bisphosphate => D-Fructose 6-phosphate. D-Fructose 1,6-bisphosphate + H2O <=> D-Fructose 6-phosphate + Orthophosphate (R00762, EC 3.1.3.11). Catalysed by fructose-1,6-bisphosphatase II: BLSMQ_1553.
- alpha-D-Glucose 6-phosphate <=> beta-D-Fructose 6-phosphate (R02740, EC 5.3.1.9). Catalysed by glucose-6-phosphate isomerase: BLSMQ_2148.
- D-Gluconic acid => 6-Phospho-D-gluconate. ATP + D-Gluconic acid <=> ADP + 6-Phospho-D-gluconate (R01737, EC 2.7.1.12). Catalysed by gluconokinase: BLSMQ_2933.
- D-Ribose <=> D-Ribose 5-phosphate. ATP + D-Ribose <=> ADP + D-Ribose 5-phosphate (R01051, EC 2.7.1.15). Catalysed by ribokinase: BLSMQ_2710.
- alpha-D-Ribose 1-phosphate <=> D-Ribose 5-phosphate (R01057, EC 5.4.2.2). Catalysed by phosphoglucomutase: BLSMQ_0480.
- 2-Deoxy-D-ribose 5-phosphate <=> D-Glyceraldehyde 3-phosphate. 2-Deoxy-D-ribose 5-phosphate <=> D-Glyceraldehyde 3-phosphate + Acetaldehyde (R01066, EC 4.1.2.4). Catalysed by deoxyribose-phosphate aldolase: BLSMQ_2918.
- Deoxyribose <=> 2-Deoxy-D-ribose 5-phosphate. 2-Deoxy-D-ribose 5-phosphate + ADP <=> Deoxyribose + ATP (R02750, EC 2.7.1.15). Catalysed by ribokinase: BLSMQ_2710.

The pathway described above: Pentose phosphate pathway - Brevibacterium aurantiacum
KEGG pathway blin00030
Class: Metabolism > Carbohydrate metabolism

The pentose phosphate pathway is a process of glucose turnover that produces NADPH as reducing equivalents and pentoses as essential parts of nucleotides. There are two different phases in the pathway. One is irreversible oxidative phase in which glucose-6P is converted to ribulose-5P by oxidative decarboxylation, and NADPH is generated. The other is reversible non-oxidative phase in which phosphorylated sugars are interconverted to generate xylulose-5P, ribulose-5P, and ribose-5P. Phosphoribosyl pyrophosphate (PRPP) formed from ribose-5P is an activated compound used in the biosynthesis of histidine and purine/pyrimidine nucleotides. This pathway map also shows the Entner-Doudoroff pathway where 6-P-gluconate is dehydrated and then cleaved into pyruvate and glyceraldehyde-3P.

Modules complete in this genome
- PRPP biosynthesis, ribose-5P => PRPP (M00005)
- Pentose phosphate pathway, non-oxidative phase, fructose-6P => ribose-5P (M00007)
